Organism: Marchantia polymorpha
Source: MapMan bin assignment (PLAZA 5.0)

Genes assigned to this bin (1):
- Mapoly0078s0002

MapMan bin: Amino acid metabolism > degradation > aromatic amino acid > tyrosine > homogentisate dioxygenase
Identifier: 4.2.8.4.2
Parent bin: Amino acid metabolism > degradation > aromatic amino acid > tyrosine
